L-proline biosynthesis in Algoriphagus iocasae

Class: Amino-acid biosynthesis. Proteins placed by automatic annotation (unreviewed entries).

Sub-pathway: L-glutamate 5-semialdehyde from L-glutamate
Step 1 of 2: glutamate 5-kinase (EC 2.7.2.11). Genes: proB (FHS59_004568, A0A841MWF3)
  L-glutamate + ATP = L-glutamyl 5-phosphate + ADP [RHEA:14877]
Step 2 of 2: glutamate-5-semialdehyde dehydrogenase (EC 1.2.1.41). Genes: proA (FHS59_004567, A0A841MPH0)
  L-glutamate 5-semialdehyde + phosphate + NADP(+) = L-glutamyl 5-phosphate + NADPH + H(+) [RHEA:19541]

Sub-pathway: L-proline from L-glutamate 5-semialdehyde
Step 1 of 1: pyrroline-5-carboxylate reductase (EC 1.5.1.2). Genes: proC (FHS59_001286, A0A841MUH6)
  L-proline + NADP(+) = (S)-1-pyrroline-5-carboxylate + NADPH + 2 H(+) [RHEA:14109]
  L-proline + NAD(+) = (S)-1-pyrroline-5-carboxylate + NADH + 2 H(+) [RHEA:14105]

Not placed at a step:
Other members. Genes: FHS59_004322 (A0A841MX99)
